Glycine biosynthesis in Mesorhizobium delmotii

Class: Amino-acid biosynthesis. Proteins placed by automatic annotation (unreviewed entries).

Sub-pathway: glycine from L-serine
Step 1 of 1: glycine hydroxymethyltransferase (EC 2.1.2.1). Genes: glyA (BQ8482_120052, A0A2P9AFT2), glyA (BQ8482_220073, A0A2P9ALC2)
  (6R)-5,10-methylene-5,6,7,8-tetrahydrofolate + glycine + H2O = (6S)-5,6,7,8-tetrahydrofolate + L-serine [RHEA:15481]
